Nicotinate and nicotinamide metabolism - Neodiprion fabricii
KEGG pathway nfb00760
Organism: Neodiprion fabricii (Eukaryotes > Animals > Insects > Hymenoptera)
Derived from the reference map by orthology, which does not show that the pathway is active here.
Class: Metabolism > Metabolism of cofactors and vitamins

[Reactions]
  Nicotinate D-ribonucleotide <=> Deamino-NAD+. ATP + Nicotinate D-ribonucleotide <=> Diphosphate + Deamino-NAD+ (R03005, EC 2.7.7.1, 2.7.7.18). Catalysed by nicotinamide mononucleotide adenylyltransferase: Nmnat (124181271).
  Deamino-NAD+ => NAD+. ATP + Deamino-NAD+ + L-Glutamine + H2O <=> AMP + Diphosphate + NAD+ + L-Glutamate (R00257, EC 6.3.5.1). Catalysed by NAD+ synthase (glutamine-hydrolysing): Nadsyn (124185156).
  Nicotinate D-ribonucleotide <=> Nicotinate. Nicotinate D-ribonucleotide + Diphosphate + ADP + Orthophosphate <=> Nicotinate + 5-Phospho-alpha-D-ribose 1-diphosphate + ATP + H2O + H+ (R01724, EC 6.3.4.21). Catalysed by nicotinate phosphoribosyltransferase: Naprt (124181581).
  Nicotinate D-ribonucleotide => Nicotinate D-ribonucleoside. Nicotinate D-ribonucleotide + H2O <=> Nicotinate D-ribonucleoside + Orthophosphate (R03346, EC 3.1.3.5). Catalysed by 5'-nucleotidase: Nt5b (124179082); 5'-nucleotidase: 124174351, 124174367.
  Nicotinate D-ribonucleoside <=> Nicotinate. Nicotinate D-ribonucleoside + Orthophosphate <=> Nicotinate + alpha-D-Ribose 1-phosphate + H+ (R02295, EC 2.4.2.1). Catalysed by purine-nucleoside phosphorylase: 124180529.
  Nicotinate D-ribonucleoside => Nicotinate D-ribonucleotide. Nicotinate D-ribonucleotide + ADP <=> Nicotinate D-ribonucleoside + ATP (R03347, EC 2.7.1.173). Catalysed by nicotinamide/nicotinate riboside kinase: Nrk1 (124177738).
  NAD+ => Nicotinamide. NAD+ + H2O <=> Nicotinamide + ADP-ribose (R00102, EC 3.2.2.6). Catalysed by NAD(+) hydrolase SARM1: Sarm (124183794).
  Nicotinamide D-ribonucleotide <=> NAD+. ATP + Nicotinamide D-ribonucleotide <=> Diphosphate + NAD+ (R00137, EC 2.7.7.1, 2.7.7.18). Catalysed by nicotinamide mononucleotide adenylyltransferase: Nmnat.
  NAD+ => NADP+. ATP + NAD+ <=> ADP + NADP+ (R00104, EC 2.7.1.23). Catalysed by NAD+ kinase: Nadk2 (124174917), 124175297.
  NAD+ => Nicotinamide. NAD+ + Histone N6-acetyl-L-lysine + H2O <=> Nicotinamide + Histone-L-lysine + O-Acetyl-ADP-ribose + H+ (R10633, EC 2.3.1.286). Catalysed by NAD-dependent protein deacetylase sirtuin 1: Sirt1 (124179464); NAD-dependent protein deacetylase sirtuin 2: Sirt2 (124176238); NAD-dependent protein deacetylase/lipoamidase sirtuin 4: Sirt4 (124178130); NAD-dependent protein deacetylase sirtuin 6: Sirt6 (124183773); NAD-dependent protein deacetylase sirtuin 7: Sirt7 (124176190).
  NAD+ => Nicotinamide. NAD+ + Protein N6-acetyl-L-lysine + H2O <=> Nicotinamide + Protein lysine + O-Acetyl-ADP-ribose + H+ (R10634, EC 2.3.1.286). Catalysed by NAD-dependent protein deacetylase sirtuin 1: Sirt1; NAD-dependent protein deacetylase sirtuin 2: Sirt2; NAD-dependent protein deacetylase/lipoamidase sirtuin 4: Sirt4; NAD-dependent protein deacetylase sirtuin 6: Sirt6; NAD-dependent protein deacetylase sirtuin 7: Sirt7.
  Nicotinamide D-ribonucleotide => Nicotinamide-beta-riboside. Nicotinamide D-ribonucleotide + H2O <=> Nicotinamide-beta-riboside + Orthophosphate (R02323, EC 3.1.3.5). Catalysed by 5'-nucleotidase: Nt5b; 5'-nucleotidase: 124174351, 124174367.
  Nicotinamide-beta-riboside <=> Nicotinamide. Nicotinamide-beta-riboside + Orthophosphate <=> Nicotinamide + alpha-D-Ribose 1-phosphate (R02294, EC 2.4.2.1). Catalysed by purine-nucleoside phosphorylase: 124180529.
  Nicotinamide-beta-riboside => Nicotinamide D-ribonucleotide. ATP + Nicotinamide-beta-riboside <=> ADP + Nicotinamide D-ribonucleotide (R02324, EC 2.7.1.22). Catalysed by nicotinamide/nicotinate riboside kinase: Nrk1.
